Organism: Rouxiella aceris. Proteins placed by automatic annotation (unreviewed entries).

Sub-pathway: XMP from xanthine
Step 1 of 1: xanthine phosphoribosyltransferase (EC 2.4.2.22); hypoxanthine phosphoribosyltransferase (EC 2.4.2.8). Genes: gpt (GW590_19355, A0A848MPC0)
  XMP + diphosphate = xanthine + 5-phospho-alpha-D-ribose 1-diphosphate [RHEA:10800]
  IMP + diphosphate = hypoxanthine + 5-phospho-alpha-D-ribose 1-diphosphate [RHEA:17973]
  GMP + diphosphate = guanine + 5-phospho-alpha-D-ribose 1-diphosphate [RHEA:25424]

Pathway: XMP biosynthesis via salvage pathway (purine metabolism) in Rouxiella aceris.
